Organism: Seonamhaeicola S2-3, genome GCF_001971785.1 (Bacteroidota); 2 of 2 orthologous groups of one pathway present.

- AdhE, Succinate-semialdehyde dehydrogenase (COG1012; EC 1.2.1.16): BWZ22_RS00020 (WP_076696924.1, 542 aa), BWZ22_RS06295 (WP_076698731.1, 513 aa), BWZ22_RS08965 (WP_076699455.1, 530 aa), BWZ22_RS10580 (WP_076699897.1, 479 aa), BWZ22_RS15170 (WP_083692398.1, 461 aa)
  (1) succinate semialdehyde + NADP(+) + H2O = succinate + NADPH + 2 H(+). (2) succinate semialdehyde + NAD(+) + H2O = succinate + NADH + 2 H(+)
- PutA, Proline dehydrogenase (COG0506; EC 1.5.5.2): BWZ22_RS14655 (WP_076701334.1, 392 aa)
  L-proline + a quinone = (S)-1-pyrroline-5-carboxylate + a quinol + H(+)

Pathway or system: Proline degradation.
